# Protein biosynthesis > ribosome biogenesis > large ribosomal subunit (LSU) > LSU proteome > component RPL3

Organism: Utricularia gibba
Source: MapMan bin assignment (PLAZA 5.0)

Genes assigned to this bin (4):
- unitig_21.g20534
- unitig_61.g26383
- unitig_61.g26384
- unitig_699.g19860

Identifier: 17.1.2.1.1
Parent bin: Protein biosynthesis > ribosome biogenesis > large ribosomal subunit (LSU) > LSU proteome
